Phosphatidylinositol signaling system - Macaca thibetana thibetana (Pere David's macaque)
KEGG pathway mthb04070
Organism: Macaca thibetana thibetana (Pere David's macaque) (Eukaryotes > Animals > Mammals > Primates)
Projected from a reference pathway through KEGG orthologs, so not all of it need apply to this organism.
Class: Environmental Information Processing > Signal transduction

Reactions
  1D-myo-Inositol 3-phosphate => myo-Inositol. 1D-myo-Inositol 3-phosphate + H2O <=> myo-Inositol + Orthophosphate (R01187, EC 3.1.3.25). Catalysed by myo-inositol-1(or 4)-monophosphatase: IMPA2 (126941128), 126961587.
  myo-Inositol + CDP-diacylglycerol => 1-Phosphatidyl-D-myo-inositol. CDP-diacylglycerol + myo-Inositol <=> CMP + 1-Phosphatidyl-D-myo-inositol (R01802, EC 2.7.8.11). Catalysed by CDP-diacylglycerol--inositol 3-phosphatidyltransferase: CDIPT (126944243).
  1-Phosphatidyl-D-myo-inositol => 1,2-Diacyl-sn-glycerol + Inositol 1-phosphate. 1-Phosphatidyl-D-myo-inositol + H2O <=> Inositol 1-phosphate + 1,2-Diacyl-sn-glycerol (R03332, EC 3.1.4.11). Catalysed by phosphatidylinositol phospholipase C, gamma-1: PLCG1 (126963902); phosphatidylinositol phospholipase C, delta: PLCD4 (126932988), PLCD3 (126938673), PLCD1 (126948473); phosphatidylinositol phospholipase C, beta: PLCB3 (126935554), PLCB2 (126959796), PLCB1 (126964414), PLCB4 (126964415); phosphatidylinositol phospholipase C, gamma-2: PLCG2 (126943961); phosphatidylinositol phospholipase C, epsilon: PLCE1 (126962017); phosphatidylinositol phospholipase C, zeta: PLCZ1 (126930122).
  Inositol 1-phosphate => myo-Inositol. Inositol 1-phosphate + H2O <=> myo-Inositol + Orthophosphate (R01185, EC 3.1.3.25). Catalysed by myo-inositol-1(or 4)-monophosphatase: IMPA2, 126961587.
  1,2-Diacyl-sn-glycerol => Phosphatidate. ATP + 1,2-Diacyl-sn-glycerol <=> ADP + Phosphatidate (R02240, EC 2.7.1.107). Catalysed by diacylglycerol kinase (ATP): DGKA (126931204), DGKD (126932566), DGKZ (126935740), DGKE (126939383), DGKH (126940364), DGKK (126946479), DGKG (126948444), DGKI (126949675), DGKB (126949989), DGKQ (126954823).
  Phosphatidate => CDP-diacylglycerol. CTP + Phosphatidate <=> Diphosphate + CDP-diacylglycerol (R01799, EC 2.7.7.41). Catalysed by phosphatidate cytidylyltransferase: CDS2 (126929121), CDS1 (126954551).
  1-Phosphatidyl-D-myo-inositol => 1-Phosphatidyl-1D-myo-inositol 4-phosphate. ATP + 1-Phosphatidyl-D-myo-inositol <=> ADP + 1-Phosphatidyl-1D-myo-inositol 4-phosphate (R03361, EC 2.7.1.67). Catalysed by phosphatidylinositol 4-kinase A: PI4KA (126929588); phosphatidylinositol 4-kinase type 2: PI4K2B (126954803), PI4K2A (126962080); phosphatidylinositol 4-kinase B: PI4KB (126931472).
  1-Phosphatidyl-1D-myo-inositol 4-phosphate => 1-Phosphatidyl-D-myo-inositol 4,5-bisphosphate. ATP + 1-Phosphatidyl-1D-myo-inositol 4-phosphate <=> ADP + 1-Phosphatidyl-D-myo-inositol 4,5-bisphosphate (R03469, EC 2.7.1.68). Catalysed by 1-phosphatidylinositol-4-phosphate 5-kinase: PIP5K1A (126931668), PIP5K1B (126937646), PIP5K1C (126942537).
  1-Phosphatidyl-D-myo-inositol 4,5-bisphosphate => D-myo-Inositol 1,4,5-trisphosphate + 1,2-Diacyl-sn-glycerol. 1-Phosphatidyl-D-myo-inositol 4,5-bisphosphate + H2O <=> D-myo-Inositol 1,4,5-trisphosphate + 1,2-Diacyl-sn-glycerol (R03435, EC 3.1.4.11). Catalysed by phosphatidylinositol phospholipase C, gamma-1: PLCG1; phosphatidylinositol phospholipase C, delta: PLCD4, PLCD3, PLCD1; phosphatidylinositol phospholipase C, beta: PLCB3, PLCB2, PLCB1, PLCB4; phosphatidylinositol phospholipase C, gamma-2: PLCG2; phosphatidylinositol phospholipase C, epsilon: PLCE1; phosphatidylinositol phospholipase C, zeta: PLCZ1.
  D-myo-Inositol 1,4,5-trisphosphate => 1D-myo-Inositol 1,4-bisphosphate. D-myo-Inositol 1,4,5-trisphosphate + H2O <=> 1D-myo-Inositol 1,4-bisphosphate + Orthophosphate (R03394, EC 3.1.3.56). Catalysed by inositol polyphosphate 5-phosphatase INPP5A: INPP5A (126963300).
  1D-myo-Inositol 1,4-bisphosphate => myo-Inositol 4-phosphate. 1D-myo-Inositol 1,3,4-trisphosphate + H2O <=> D-myo-Inositol 3,4-bisphosphate + Orthophosphate (R03427, EC 3.1.3.57). Catalysed by inositol polyphosphate 1-phosphatase: INPP1 (126932757).
  myo-Inositol 4-phosphate => myo-Inositol. myo-Inositol 4-phosphate + H2O <=> myo-Inositol + Orthophosphate (R01186, EC 3.1.3.25). Catalysed by myo-inositol-1(or 4)-monophosphatase: IMPA2, 126961587.
  D-myo-Inositol 1,4,5-trisphosphate => 1D-myo-Inositol 1,3,4,5-tetrakisphosphate. ATP + D-myo-Inositol 1,4,5-trisphosphate <=> ADP + 1D-myo-Inositol 1,3,4,5-tetrakisphosphate (R03433, EC 2.7.1.127). Catalysed by 1D-myo-inositol-triphosphate 3-kinase: ITPKB (126935679), ITPKA (126959842).
  1D-myo-Inositol 1,3,4,5-tetrakisphosphate => 1D-myo-Inositol 1,3,4-trisphosphate. 1D-myo-Inositol 1,3,4,5-tetrakisphosphate + H2O <=> 1D-myo-Inositol 1,3,4-trisphosphate + Orthophosphate (R03430, EC 3.1.3.56). Catalysed by inositol polyphosphate 5-phosphatase INPP5A: INPP5A.
  1D-myo-Inositol 1,3,4-trisphosphate => D-myo-Inositol 3,4-bisphosphate. 1D-myo-Inositol 1,4-bisphosphate + H2O <=> myo-Inositol 4-phosphate + Orthophosphate (R03393, EC 3.1.3.57). Catalysed by inositol polyphosphate 1-phosphatase: INPP1.
  1D-myo-Inositol 1,3,4-trisphosphate => 1D-myo-Inositol 1,3,4,6-tetrakisphosphate. ATP + 1D-myo-Inositol 1,3,4-trisphosphate <=> ADP + 1D-myo-Inositol 1,3,4,6-tetrakisphosphate (R03429, EC 2.7.1.159). Catalysed by inositol-1,3,4-trisphosphate 5/6-kinase / inositol-tetrakisphosphate 1-kinase: ITPK1 (126959672).
  1D-myo-Inositol 1,3,4,6-tetrakisphosphate => 1D-myo-Inositol 1,3,4,5,6-pentakisphosphate. ATP + 1D-myo-Inositol 1,3,4,6-tetrakisphosphate <=> ADP + 1D-myo-Inositol 1,3,4,5,6-pentakisphosphate (R03478, EC 2.7.1.140). Catalysed by inositol-polyphosphate multikinase: IPMK (126962148).
  1D-myo-Inositol 1,3,4,5,6-pentakisphosphate => Phytic acid. Phytic acid + ADP <=> 1D-myo-Inositol 1,3,4,5,6-pentakisphosphate + ATP (R05202, EC 2.7.1.158). Catalysed by inositol-pentakisphosphate 2-kinase: IPPK (126937803).
  Phytic acid => 1-Diphosinositol pentakisphosphate. ATP + Phytic acid <=> ADP + 1-Diphosinositol pentakisphosphate (R05799, EC 2.7.4.24). Catalysed by inositol-hexakisphosphate/diphosphoinositol-pentakisphosphate 1-kinase: PPIP5K2 (126957482), PPIP5K1 (126959795).
  1-Diphosinositol pentakisphosphate => 1D-myo-Inositol 1,5-bis(diphosphate) 2,3,4,6-tetrakisphosphate. ATP + 1-Diphosinositol pentakisphosphate <=> ADP + 1D-myo-Inositol 1,5-bis(diphosphate) 2,3,4,6-tetrakisphosphate (R10548, EC 2.7.4.21). Catalysed by inositol-hexakisphosphate 5-kinase: IP6K1 (126948687), IP6K2 (126948689), 126952767.
  Phytic acid => 5-PP-InsP5. ATP + Phytic acid <=> ADP + 5-PP-InsP5 (R09087, EC 2.7.4.21). Catalysed by inositol-hexakisphosphate 5-kinase: IP6K1, IP6K2, 126952767.
  5-PP-InsP5 => 1D-myo-Inositol 1,5-bis(diphosphate) 2,3,4,6-tetrakisphosphate. ATP + 5-PP-InsP5 <=> ADP + 1D-myo-Inositol 1,5-bis(diphosphate) 2,3,4,6-tetrakisphosphate (R08964, EC 2.7.4.24). Catalysed by inositol-hexakisphosphate/diphosphoinositol-pentakisphosphate 1-kinase: PPIP5K2, PPIP5K1.
  1D-myo-Inositol 1,3,4-trisphosphate => D-myo-Inositol 1,3-bisphosphate. 1D-myo-Inositol 1,3,4-trisphosphate + H2O <=> D-myo-Inositol 1,3-bisphosphate + Orthophosphate (R10950, EC 3.1.3.66). Catalysed by inositol polyphosphate-4-phosphatase: INPP4A (126934279), INPP4B (126955029).
  D-myo-Inositol 1,3-bisphosphate => Inositol 1-phosphate. D-myo-Inositol 1,3-bisphosphate + H2O <=> Inositol 1-phosphate + Orthophosphate (R03330, EC 3.1.3.64). Catalysed by myotubularin: MTM1 (126945389).
  1D-myo-Inositol 1,3,4,5-tetrakisphosphate => 1D-myo-Inositol 1,3,4,5,6-pentakisphosphate. ATP + 1D-myo-Inositol 1,3,4,5-tetrakisphosphate <=> ADP + 1D-myo-Inositol 1,3,4,5,6-pentakisphosphate (R10953, EC 2.7.1.151). Catalysed by inositol-polyphosphate multikinase: IPMK.
  D-myo-Inositol 1,4,5-trisphosphate => 1D-myo-Inositol 1,4,5,6-tetrakisphosphate. ATP + D-myo-Inositol 1,4,5-trisphosphate <=> ADP + 1D-myo-Inositol 1,4,5,6-tetrakisphosphate (R05800, EC 2.7.1.151). Catalysed by inositol-polyphosphate multikinase: IPMK.
  1D-myo-Inositol 1,4,5,6-tetrakisphosphate => 1D-myo-Inositol 1,3,4,5,6-pentakisphosphate. ATP + 1D-myo-Inositol 1,4,5,6-tetrakisphosphate <=> ADP + 1D-myo-Inositol 1,3,4,5,6-pentakisphosphate (R05801, EC 2.7.1.151). Catalysed by inositol-polyphosphate multikinase: IPMK.
  1-Phosphatidyl-D-myo-inositol 4,5-bisphosphate => 1-Phosphatidyl-1D-myo-inositol 4-phosphate. 1-Phosphatidyl-D-myo-inositol 4,5-bisphosphate + H2O <=> 1-Phosphatidyl-1D-myo-inositol 4-phosphate + Orthophosphate (R04404, EC 3.1.3.36). Catalysed by inositol polyphosphate 5-phosphatase INPP5B/F: OCRL (126946778), INPP5B (126959035); inositol polyphosphate 5-phosphatase INPP5E: INPP5E (126936936); synaptojanin: SYNJ1 (126951678), SYNJ2 (126952285).
  1-Phosphatidyl-1D-myo-inositol 4-phosphate => 1-Phosphatidyl-1D-myo-inositol 3,4-bisphosphate. ATP + 1-Phosphatidyl-1D-myo-inositol 4-phosphate <=> ADP + 1-Phosphatidyl-1D-myo-inositol 3,4-bisphosphate (R05795, EC 2.7.1.154). Catalysed by phosphatidylinositol-4-phosphate 3-kinase: PIK3C2G (126931691), PIK3C2A (126936311), PIK3C2B (126938071); phosphoinositide-3-kinase regulatory subunit alpha/beta/delta: PIK3R2 (126942202), PIK3R1 (126956531), PIK3R3 (126961422).
  1-Phosphatidyl-1D-myo-inositol 3,4-bisphosphate => 1-Phosphatidyl-1D-myo-inositol 3-phosphate. D-myo-Inositol 3,4-bisphosphate + H2O <=> 1D-myo-Inositol 3-phosphate + Orthophosphate (R04372, EC 3.1.3.66). Catalysed by inositol polyphosphate-4-phosphatase: INPP4A, INPP4B.
  1-Phosphatidyl-1D-myo-inositol 3-phosphate => 1-Phosphatidyl-D-myo-inositol. 1-Phosphatidyl-1D-myo-inositol 3-phosphate + H2O <=> 1-Phosphatidyl-D-myo-inositol + Orthophosphate (R03363, EC 3.1.3.64, 3.1.3.67). Catalysed by myotubularin: MTM1; phosphatidylinositol-3,4,5-trisphosphate 3-phosphatase and dual-specificity protein phosphatase PTEN: PTEN (126963336).
  1-Phosphatidyl-D-myo-inositol => 1-Phosphatidyl-1D-myo-inositol 3-phosphate. ATP + 1-Phosphatidyl-D-myo-inositol <=> ADP + 1-Phosphatidyl-1D-myo-inositol 3-phosphate (R03362, EC 2.7.1.137, 2.7.1.154). Catalysed by phosphatidylinositol 3-kinase: PIK3C3 (126941247); phosphatidylinositol-4-phosphate 3-kinase: PIK3C2G, PIK3C2A, PIK3C2B; phosphoinositide-3-kinase regulatory subunit alpha/beta/delta: PIK3R2, PIK3R1, PIK3R3.
  1-Phosphatidyl-1D-myo-inositol 3-phosphate => 1-Phosphatidyl-1D-myo-inositol 3,5-bisphosphate. ATP + 1-Phosphatidyl-1D-myo-inositol 3-phosphate <=> ADP + 1-Phosphatidyl-1D-myo-inositol 3,5-bisphosphate (R05802, EC 2.7.1.150). Catalysed by 1-phosphatidylinositol-3-phosphate 5-kinase: PIKFYVE (126933084).
  1-Phosphatidyl-1D-myo-inositol 3,5-bisphosphate => 1-Phosphatidyl-1D-myo-inositol 5-phosphate. 1-Phosphatidyl-1D-myo-inositol 3,5-bisphosphate + H2O <=> 1-Phosphatidyl-1D-myo-inositol 5-phosphate + Orthophosphate (R10928, EC 3.1.3.95). Catalysed by myotubularin: MTM1; myotubularin-related protein 1/2: MTMR2 (126935895), MTMR1 (126945381); myotubularin-related protein 3/4: MTMR4 (126939369), MTMR3 (126963955); myotubularin-related protein 6/7/8: MTMR6 (126940723), MTMR8 (126946504), MTMR7 (126961436); myotubularin-related protein 14: MTMR14 (126947695).
  1-Phosphatidyl-1D-myo-inositol 5-phosphate => 1-Phosphatidyl-D-myo-inositol 4,5-bisphosphate. ATP + 1-Phosphatidyl-1D-myo-inositol 5-phosphate <=> ADP + 1-Phosphatidyl-D-myo-inositol 4,5-bisphosphate (R05803, EC 2.7.1.149). Catalysed by 1-phosphatidylinositol-5-phosphate 4-kinase: PIP4K2C (126930387), PIP4K2B (126938501), PIP4K2A (126962720).
  1-Phosphatidyl-D-myo-inositol 4,5-bisphosphate => Phosphatidylinositol-3,4,5-trisphosphate. ATP + 1-Phosphatidyl-D-myo-inositol 4,5-bisphosphate <=> ADP + Phosphatidylinositol-3,4,5-trisphosphate (R04545, EC 2.7.1.153). Catalysed by phosphatidylinositol-4,5-bisphosphate 3-kinase catalytic subunit alpha/beta/delta: PIK3CA (126947557), PIK3CB (126948170), PIK3CD (126952893); phosphoinositide-3-kinase regulatory subunit alpha/beta/delta: PIK3R2, PIK3R1, PIK3R3.
  Phosphatidylinositol-3,4,5-trisphosphate => 1-Phosphatidyl-D-myo-inositol 4,5-bisphosphate. Phosphatidylinositol-3,4,5-trisphosphate + H2O <=> 1-Phosphatidyl-D-myo-inositol 4,5-bisphosphate + Orthophosphate (R04513, EC 3.1.3.67). Catalysed by phosphatidylinositol-3,4,5-trisphosphate 3-phosphatase and dual-specificity protein phosphatase PTEN: PTEN.
  1-Phosphatidyl-D-myo-inositol 4,5-bisphosphate => 1-Phosphatidyl-1D-myo-inositol 5-phosphate. 1-Phosphatidyl-D-myo-inositol 4,5-bisphosphate + H2O <=> 1-Phosphatidyl-1D-myo-inositol 5-phosphate + Orthophosphate (R08981, EC 3.1.3.78). Catalysed by phosphatidylinositol-4,5-bisphosphate 4-phosphatase: PIP4P1 (126958302), PIP4P2 (126961846).
  Phosphatidylinositol-3,4,5-trisphosphate => 1-Phosphatidyl-1D-myo-inositol 3,4-bisphosphate. Phosphatidylinositol-3,4,5-trisphosphate + H2O <=> 1-Phosphatidyl-1D-myo-inositol 3,4-bisphosphate + Orthophosphate (R09827, EC 3.1.3.36, 3.1.3.86). Catalysed by inositol polyphosphate 5-phosphatase INPP5B/F: OCRL, INPP5B; phosphatidylinositol-3,4,5-trisphosphate 5-phosphatase 1: INPP5D (126932568); phosphatidylinositol-3,4,5-trisphosphate 5-phosphatase 2: INPPL1 (126935021); inositol polyphosphate 5-phosphatase INPP5E: INPP5E; synaptojanin: SYNJ1, SYNJ2.
  1-Phosphatidyl-1D-myo-inositol 3,4-bisphosphate => 1-Phosphatidyl-1D-myo-inositol 4-phosphate. 1-Phosphatidyl-1D-myo-inositol 3,4-bisphosphate + H2O <=> 1-Phosphatidyl-1D-myo-inositol 4-phosphate + Orthophosphate (R06875, EC 3.1.3.64). Catalysed by myotubularin: MTM1.
  1-Phosphatidyl-1D-myo-inositol 4-phosphate => 1,2-Diacyl-sn-glycerol + 1D-myo-Inositol 1,4-bisphosphate. 1-Phosphatidyl-1D-myo-inositol 4-phosphate + H2O <=> 1D-myo-Inositol 1,4-bisphosphate + 1,2-Diacyl-sn-glycerol (R10952, EC 3.1.4.11). Catalysed by phosphatidylinositol phospholipase C, gamma-1: PLCG1; phosphatidylinositol phospholipase C, delta: PLCD4, PLCD3, PLCD1; phosphatidylinositol phospholipase C, beta: PLCB3, PLCB2, PLCB1, PLCB4; phosphatidylinositol phospholipase C, gamma-2: PLCG2; phosphatidylinositol phospholipase C, epsilon: PLCE1; phosphatidylinositol phospholipase C, zeta: PLCZ1.
  1-Phosphatidyl-1D-myo-inositol 4-phosphate => 1-Phosphatidyl-D-myo-inositol. 1-Phosphatidyl-1D-myo-inositol 4-phosphate + H2O <=> 1-Phosphatidyl-D-myo-inositol + Orthophosphate (R11680, EC 3.1.3.-). Catalysed by phosphatidylinositol 4-phosphatase: SACM1L (126948562); phosphatidylinositol 4-phosphatase: INPP5F (126962659).
  1-Phosphatidyl-D-myo-inositol => 1-Phosphatidyl-1D-myo-inositol 5-phosphate. ATP + 1-Phosphatidyl-D-myo-inositol <=> ADP + 1-Phosphatidyl-1D-myo-inositol 5-phosphate (R10951, EC 2.7.1.150). Catalysed by 1-phosphatidylinositol-3-phosphate 5-kinase: PIKFYVE.

Other genes on the map
  ITPR2 (126930046): inositol 1,4,5-triphosphate receptor type 2 [K04959]
  CALM2 (126934255): calmodulin-2 [K02183]
  PRKCA (126938340): protein kinase C alpha type isoform X1 [K02677; EC 2.7.11.13]
  PRKCG (126943319): classical protein kinase C gamma type [K19663; EC 2.7.11.13]
  CALM3 (126943484): calmodulin-3 isoform X1 [K02183]
  PRKCB (126944386): classical protein kinase C beta type [K19662; EC 2.7.11.13]
  ITPR1 (126947659): inositol 1,4,5-trisphosphate receptor type 1 isoform X1 [K04958]
  126951481: calmodulin-1-like [K02183]
  CALML6 (126952282): calmodulin-like protein 6 [K02183]
  ITPR3 (126952707): inositol 1,4,5-trisphosphate receptor type 3 [K04960]
  CALML4 (126958173): LOW QUALITY PROTEIN: calmodulin-like protein 4 [K02183]
  CALM1 (126959699): calmodulin-1 isoform X1 [K02183]
  126961592: calmodulin-1-like [K02183]
  BPNT2 (126961726): Golgi-resident PAP phosphatase [K15759; EC 3.1.3.7]
  CALML5 (126962311): calmodulin-like protein 5 [K02183]
  CALML3 (126962328): calmodulin-like protein 3 [K02183]

Compounds on the reference map, across all species
Calcium cation; myo-Inositol; CDP-diacylglycerol; Phosphatidate; 1,2-Diacyl-sn-glycerol; Inositol 1-phosphate; 1-Phosphatidyl-D-myo-inositol; Phytic acid; 1D-myo-Inositol 1,4-bisphosphate; 1D-myo-Inositol 1,3,4-trisphosphate; D-myo-Inositol 1,4,5-trisphosphate; 1D-myo-Inositol 1,3,4,5-tetrakisphosphate; 1-Phosphatidyl-1D-myo-inositol 4-phosphate; 1D-myo-Inositol 1,3,4,5,6-pentakisphosphate; myo-Inositol 4-phosphate; 1D-myo-Inositol 3-phosphate; D-myo-Inositol 1,3-bisphosphate; D-myo-Inositol 3,4-bisphosphate; 1D-myo-Inositol 1,3,4,6-tetrakisphosphate; 1-Phosphatidyl-1D-myo-inositol 3-phosphate; 1-Phosphatidyl-D-myo-inositol 4,5-bisphosphate; Phosphatidylinositol-3,4,5-trisphosphate; 1-Diphosinositol pentakisphosphate; 5-PP-InsP5; 1-Phosphatidyl-1D-myo-inositol 3,4-bisphosphate; 1D-myo-Inositol 1,4,5,6-tetrakisphosphate; 1-Phosphatidyl-1D-myo-inositol 3,5-bisphosphate; 1-Phosphatidyl-1D-myo-inositol 5-phosphate; 1D-myo-Inositol 1,5-bis(diphosphate) 2,3,4,6-tetrakisphosphate

Related pathways
  Calcium signaling pathway; Endocytosis; PI3K-Akt signaling pathway; Focal adhesion
